MapMan bin: 11 > 4 > 1 > 3 > 2
Species: Solanum tuberosum
Database: MapMan bin assignment (Mercator4 v7, UniTato)
Identifier: 11.4.1.3.2
Parent bin: Chromatin organisation > nucleosome remodeling > SWI/SNF chromatin remodeling complexes > SYD-associated complex

Genes assigned to this bin (1):
- Soltu.DM.01G049290
